Bacterial chemotaxis - Marinobacterium sediminicola
KEGG pathway msec02030
Organism: Marinobacterium sediminicola (Prokaryotes > Bacteria > other Gammaproteobacteria > Marinobacterium)
Projected from a reference pathway through KEGG orthologs, so not all of it need apply to this organism.
Class: Cellular Processes > Cell motility

Chemotaxis is the process by which cells sense chemical gradients in their environment and then move towards more favorable conditions. In chemotaxis, events at the receptors control autophosphorylation of the CheA histidine kinase, and the phosphohistidine is the substrate for the response regulator CheY, which catalyzes the transfer of the phosphoryl group to a conserved aspartate. The resulting CheY-P can interact with the switch mechanism in the motor. This interaction causes a change in behavior, such as in direction or speed of rotation of flagella.

Interactions and regulation (reference wiring, genes placed by orthology):
* LN244_10890 [cheA]/LN244_13795 [cheA] activates cheY group (cheY, LN244_09435 [cheY], LN244_10730 [cheY], LN244_10900 [cheY]), LN244_10860 [cheB]/LN244_13790 [cheB]/LN244_14220 [cheBR] and LN244_14065 [cheV] by phosphorylation.
* LN244_10860 [cheB]/LN244_13790 [cheB]/LN244_14220 [cheBR] activates and inhibits LN244_00605 [mcp] group (LN244_00605 [mcp], LN244_00825 [mcp], LN244_02905 [mcp], LN244_03340 [mcp], LN244_05045 [mcp], LN244_09440 [mcp], LN244_10450 [mcp], LN244_10455 [mcp], LN244_10800 [mcp], LN244_10880 [mcp], LN244_10905 [mcp], LN244_11130 [mcp], LN244_12500 [mcp], LN244_14715 [mcp], LN244_15595 [mcp], LN244_16210 [mcp]) and LN244_00220 [aer] group (LN244_00220 [aer], LN244_06450 [aer], LN244_08480 [aer], LN244_10445 [aer]) by demethylation.
* LN244_00220 [aer] group activates the complex of LN244_08180 [cheW] group (LN244_08180 [cheW], LN244_10875 [cheW], LN244_10885 [cheW], LN244_13780 [cheW]) + LN244_10890 [cheA]/LN244_13795 [cheA].
* LN244_00605 [mcp] group activates the complex of LN244_08180 [cheW] group + LN244_10890 [cheA]/LN244_13795 [cheA].
* cheY group acts indirectly on the complex of fliN + fliM + fliG.
* cheY group dissociates from LN244_10845 [cheC].
* LN244_10845 [cheC] binds LN244_10865 [cheD].
* LN244_10865 [cheD] activates LN244_00605 [mcp] group and LN244_00220 [aer] group.
* The complex of fliN + fliM + fliG acts indirectly on the complex of pomA/LN244_13525 [motA] + LN244_01720 [motB]/LN244_13530 [motB].
* LN244_10870 [cheR]/LN244_14060 [cheR]/LN244_14220 [cheBR] activates and inhibits LN244_00605 [mcp] group and LN244_00220 [aer] group by methylation.
* LN244_13800 [cheZ] inhibits cheY group by dephosphorylation.
* fliN inhibits cheY group by dephosphorylation.

Genes:
* LN244_00605: methyl-accepting chemotaxis protein [K03406]
* LN244_00825: methyl-accepting chemotaxis protein [K03406]
* LN244_02905: methyl-accepting chemotaxis protein [K03406]
* LN244_03340: methyl-accepting chemotaxis protein [K03406]
* LN244_05045: methyl-accepting chemotaxis protein [K03406]
* LN244_09440: methyl-accepting chemotaxis protein [K03406]
* LN244_10450: methyl-accepting chemotaxis protein [K03406]
* LN244_10455: methyl-accepting chemotaxis protein [K03406]
* LN244_10800: methyl-accepting chemotaxis protein [K03406]
* LN244_10880: methyl-accepting chemotaxis protein [K03406]
* LN244_10905: methyl-accepting chemotaxis protein [K03406]
* LN244_11130: methyl-accepting chemotaxis protein [K03406]
* LN244_12500: methyl-accepting chemotaxis protein [K03406]
* LN244_14715: methyl-accepting chemotaxis protein [K03406]
* LN244_15595: methyl-accepting chemotaxis protein [K03406]
* LN244_16210: methyl-accepting chemotaxis protein [K03406]
* LN244_00220: methyl-accepting chemotaxis protein [K03776]
* LN244_06450: methyl-accepting chemotaxis protein [K03776]
* LN244_08480: methyl-accepting chemotaxis protein [K03776]
* LN244_10445: methyl-accepting chemotaxis protein [K03776]
* LN244_10890: chemotaxis protein CheA [K03407; EC 2.7.13.3]
* LN244_13795: chemotaxis protein CheA [K03407; EC 2.7.13.3]
* LN244_08180: chemotaxis protein CheW [K03408]
* LN244_10875: chemotaxis protein CheW [K03408]
* LN244_10885: chemotaxis protein CheW [K03408]
* LN244_13780: hypothetical protein [K03408]
* LN244_09435: response regulator [K03413]
* LN244_10730: response regulator [K03413]
* LN244_10900: response regulator [K03413]
* cheY (LN244_13805): chemotaxis response regulator CheY [K03413]
* LN244_10845: hypothetical protein [K03410]
* LN244_13800: protein phosphatase CheZ [K03414]
* LN244_10860: chemotaxis response regulator protein-glutamate methylesterase [K03412; EC 3.1.1.61, 3.5.1.44]
* LN244_13790: chemotaxis response regulator protein-glutamate methylesterase [K03412; EC 3.1.1.61, 3.5.1.44]
* LN244_14220: EAL domain-containing protein [K13924; EC 2.1.1.80, 3.1.1.61]
* LN244_14065: chemotaxis protein CheV [K03415]
* LN244_10865: chemotaxis protein CheD [K03411; EC 3.5.1.44]
* LN244_10870: protein-glutamate O-methyltransferase CheR [K00575; EC 2.1.1.80]
* LN244_14060: protein-glutamate O-methyltransferase CheR [K00575; EC 2.1.1.80]
* fliG (LN244_13895): flagellar motor switch protein FliG [K02410]
* fliM (LN244_13860): flagellar motor switch protein FliM [K02416]
* fliN (LN244_13855): flagellar motor switch protein FliN [K02417]
* pomA (LN244_01715): flagellar motor protein PomA [K02556]
* LN244_13525: MotA/TolQ/ExbB proton channel family protein [K02556]
* LN244_01720: flagellar motor protein MotB [K02557]
* LN244_13530: OmpA family protein [K02557]
